Protein lipoylation via endogenous pathway in Methyloligella halotolerans

Class: Protein modification. Proteins placed by automatic annotation (unreviewed entries).

Sub-pathway: protein N(6)-(lipoyl)lysine from octanoyl-[acyl-carrier-protein]
Step 1 of 2: lipoyl(octanoyl) transferase (EC 2.3.1.181). Genes: lipB (A7A08_00166, A0A1E2S1Z3)
  octanoyl-[ACP] + L-lysyl-[protein] = N(6)-octanoyl-L-lysyl-[protein] + holo-[ACP] + H(+) [RHEA:17665]
Step 2 of 2: lipoyl synthase (EC 2.8.1.8). Genes: lipA (A7A08_00269, A0A1E2S1S3)
  [[Fe-S] cluster scaffold protein carrying a second [4Fe-4S](2+) cluster] + N(6)-octanoyl-L-lysyl-[protein] + 2 oxidized [2Fe-2S]-[ferredoxin] + 2 S-adenosyl-L-methionine + 4 H(+) = [[Fe-S] cluster scaffold protein] + N(6)-[(R)-dihydrolipoyl]-L-lysyl-[protein] + 4 Fe(3+) + 2 hydrogen sulfide + 2 5'-deoxyadenosine + 2 L-methionine + 2 reduced [2Fe-2S]-[ferredoxin] [RHEA:16585]
